Pathway: Homologous recombination - Micromonospora profundi
KEGG pathway mprn03440
Organism: Micromonospora profundi (Prokaryotes > Bacteria > Actinomycetota > Micromonospora)
The steps and any description are KEGG's general ones. This genome's genes are matched to them by orthology.
Only part of this genome's gene assignments is listed here.
Class: Genetic Information Processing > Replication and repair

Genes:
- Q3V37_30780: polyribonucleotide nucleotidyltransferase [K00962; EC 2.7.7.8]
- ruvC (Q3V37_26915): crossover junction endodeoxyribonuclease RuvC [K01159; EC 3.1.21.10]
- dnaB (Q3V37_07150): replicative DNA helicase [K02314; EC 5.6.2.3]
- polA (Q3V37_16380): DNA polymerase I [K02335; EC 2.7.7.7]
- dnaE (Q3V37_27010): DNA polymerase III subunit alpha [K02337; EC 2.7.7.7]
- dnaN (Q3V37_06965): DNA polymerase III subunit beta [K02338; EC 2.7.7.7]
- holA (Q3V37_13540): DNA polymerase III subunit delta [K02340; EC 2.7.7.7]
- Q3V37_04945: DNA polymerase III subunit delta' [K02341; EC 2.7.7.7]
- Q3V37_15550: DEDD exonuclease domain-containing protein [K02342; EC 2.7.7.7]
- Q3V37_08215: DNA polymerase III subunit gamma and tau [K02343; EC 2.7.7.7]
- Q3V37_29845: SMC family ATPase [K03546]
- ruvA (Q3V37_26910): Holliday junction branch migration protein RuvA [K03550]
- ruvB (Q3V37_26905): Holliday junction branch migration DNA helicase RuvB [K03551; EC 5.6.2.4]
- recA (Q3V37_30520): recombination protein RecA [K03553]
- recO (Q3V37_13690): DNA repair protein RecO (recombination protein O) [K03584]
- recF (Q3V37_06955): DNA replication and repair protein RecF [K03629]
- recN (Q3V37_26255): DNA repair protein RecN (Recombination protein N) [K03631]
- Q3V37_10025: DEAD/DEAH box helicase [K03654; EC 5.6.2.4]
- recQ (Q3V37_16565): DNA helicase RecQ [K03654; EC 5.6.2.4]
- Q3V37_27275: RecQ family ATP-dependent DNA helicase [K03654; EC 5.6.2.4]
- recG (Q3V37_00320): ATP-dependent DNA helicase RecG [K03655; EC 5.6.2.4]
- pcrA (Q3V37_10965): DNA helicase PcrA [K03657; EC 5.6.2.4]
- Q3V37_11405: ATP-dependent DNA helicase [K03657; EC 5.6.2.4]
- Q3V37_11485: ATP-dependent DNA helicase UvrD2 [K03657; EC 5.6.2.4]
- Q3V37_17465: ATP-dependent helicase [K03657; EC 5.6.2.4]
- Q3V37_26585: primosomal protein N' [K04066; EC 5.6.2.4]
- recR (Q3V37_08230): recombination protein RecR [K06187]
